Organism: Anthoceros agrestis
Source: MapMan bin assignment (PLAZA 5.0)

Genes assigned to this bin (2):
- AagrBONN_evm.TU.Sc2ySwM_228.5554
- AagrBONN_evm.TU.Sc2ySwM_362.2571

MapMan bin: Protein biosynthesis > ribosome biogenesis > small ribosomal subunit (SSU) > SSU processome > pre-40S ribosomal subunit nuclear assembly > UtpB module > assembly factor (UTP18)
Identifier: 17.1.3.2.1.3.1
Parent bin: Protein biosynthesis > ribosome biogenesis > small ribosomal subunit (SSU) > SSU processome > pre-40S ribosomal subunit nuclear assembly > UtpB module
